Protoheme biosynthesis in Microvirga guangxiensis

Class: Porphyrin-containing compound metabolism. Proteins placed by automatic annotation (unreviewed entries).

Sub-pathway: protoheme from protoporphyrin-IX
Step 1 of 1: protoporphyrin ferrochelatase (EC 4.98.1.1); coproporphyrin ferrochelatase (EC 4.99.1.9). Genes: hemH (SAMN02927923_03496, A0A1G5KPJ6)
  heme b + 2 H(+) = protoporphyrin IX + Fe(2+) [RHEA:22584]
  Fe-coproporphyrin III + 2 H(+) = coproporphyrin III + Fe(2+) [RHEA:49572]
